A KEGG organism pathway
Organism: Skermanella rosea (Prokaryotes > Bacteria > Alphaproteobacteria > Skermanella)
The steps and any description are KEGG's general ones. This genome's genes are matched to them by orthology.

[Reaction sequence 1]
Step 1: L-Serine => O-Acetyl-L-serine. L-Serine + Acetyl-CoA <=> O-Acetyl-L-serine + CoA (R00586, EC 2.3.1.30). Catalysed by serine O-acetyltransferase: cysE (JL101_016745), cysE (JL101_024540).
Step 2: O-Acetyl-L-serine + Hydrogen sulfide => L-Cysteine. O-Acetyl-L-serine + Hydrogen sulfide <=> L-Cysteine + Acetate (R00897, EC 2.5.1.47). Catalysed by cysteine synthase: JL101_012540, cysK (JL101_028600).

[Reaction sequence 2 (genes listed for only part of it)]
Step 1: Sulfate <=> Adenylyl sulfate. ATP + Sulfate <=> Diphosphate + Adenylyl sulfate (R00529, EC 2.7.7.4). Catalysed by bifunctional enzyme CysN/CysC: cysC (JL101_025140), cysC (JL101_031330); sulfate adenylyltransferase subunit 2: cysD (JL101_025135), cysD (JL101_031335).
Step 2: Adenylyl sulfate => 3'-Phosphoadenylyl sulfate. ATP + Adenylyl sulfate <=> ADP + 3'-Phosphoadenylyl sulfate (R00509, EC 2.7.1.25). Catalysed by bifunctional enzyme CysN/CysC: cysC.
Step 3: 3'-Phosphoadenylyl sulfate => Sulfite. Reaction R02021. No gene is listed for this step.
Step 4: Sulfite <=> Hydrogen sulfide. Reaction R00858 or R00859. No gene is listed for this step.

[Further reactions]
- 3-(Methylthio)propanoyl-CoA => 3-(Methylthio)acryloyl-CoA. 3-(Methylthio)propanoyl-CoA + Acceptor <=> 3-(Methylthio)acryloyl-CoA + Reduced acceptor (R11130, EC 1.3.99.41). Catalysed by 3-(methylsulfanyl)propanoyl-CoA dehydrogenase: JL101_015465.
- Thiosulfate => Sulfate. Thiosulfate + 5 H2O + 8 Ferricytochrome c <=> 2 Sulfate + 8 Ferrocytochrome c + 10 H+ (R10151). Catalysed by L-cysteine S-thiosulfotransferase: soxA (JL101_021095), soxA (JL101_021665); L-cysteine S-thiosulfotransferase: soxX (JL101_021110), soxX (JL101_021680); S-sulfosulfanyl-L-cysteine sulfohydrolase: soxB (JL101_021090); sulfane dehydrogenase subunit SoxC: soxC (JL101_021085); sulfur-oxidizing protein SoxY: JL101_020075; sulfur-oxidizing protein SoxZ: soxZ (JL101_021100), soxZ (JL101_021670).
- 3'-Phosphoadenylyl sulfate => Adenylyl sulfate. 3'-Phosphoadenylyl sulfate + H2O <=> Adenylyl sulfate + Orthophosphate (R00508, EC 3.1.3.7). Catalysed by 3'(2'), 5'-bisphosphate nucleotidase: cysQ (JL101_006285).
- O-Succinyl-L-homoserine + Hydrogen sulfide => Succinate + L-Homocysteine. O-Succinyl-L-homoserine + Hydrogen sulfide <=> L-Homocysteine + Succinate (R01288, EC 2.5.1.48, 2.5.1.-). Catalysed by cystathionine gamma-synthase: JL101_013350; O-succinylhomoserine sulfhydrylase: metZ (JL101_028505).
- Methanethiol => Hydrogen sulfide. Methanethiol + Oxygen + H2O <=> Hydrogen sulfide + Formaldehyde + Hydrogen peroxide (R01851, EC 1.8.3.4). Catalysed by methanethiol oxidase: JL101_031195.
- Thiosulfate => Sulfite. Thiosulfate + Cyanide ion <=> Sulfite + Thiocyanate (R01931, EC 2.8.1.1). Catalysed by thiosulfate/3-mercaptopyruvate sulfurtransferase: JL101_025890.
- L-Homoserine => O-Succinyl-L-homoserine. Succinyl-CoA + L-Homoserine <=> CoA + O-Succinyl-L-homoserine (R01777, EC 2.3.1.46). Catalysed by homoserine O-acetyltransferase/O-succinyltransferase: JL101_011955, JL101_015620.

[Other genes on the map]
- JL101_019140: sulfate ABC transporter ATP-binding protein [K02045; EC 7.3.2.3]
- cysT (JL101_019150): sulfate ABC transporter permease subunit CysT [K02046]
- cysW (JL101_019145): sulfate ABC transporter permease subunit CysW [K02047]
- JL101_010900: ABC transporter substrate-binding protein [K15553]
- JL101_017110: ABC transporter substrate-binding protein [K15553]
- JL101_021635: ABC transporter substrate-binding protein [K15553]
- JL101_024575: ABC transporter substrate-binding protein [K15553]
- JL101_028500: ABC transporter substrate-binding protein [K15553]
- JL101_021630: ABC transporter permease [K15554]
- JL101_024565: ABC transporter permease [K15554]
- JL101_028495: ABC transporter permease subunit [K15554]
- JL101_021625: ABC transporter ATP-binding protein [K15555; EC 7.6.2.14]
- JL101_024570: ABC transporter ATP-binding protein [K15555; EC 7.6.2.14]
- JL101_028490: ABC transporter ATP-binding protein [K15555; EC 7.6.2.14]
- JL101_019155: sulfate ABC transporter substrate-binding protein [K23163]

Name of this pathway: Sulfur metabolism - Skermanella rosea
KEGG pathway sroe00920
Class: Metabolism > Energy metabolism

[Modules complete in this genome]
- Cysteine biosynthesis, serine => cysteine (M00021)
- Assimilatory sulfate reduction, sulfate => H2S (M00176)
- Sulfur oxidation, SOX system, thiosulfate => sulfate (M00595)
